Phospholipid metabolism in Emergencia timonensis

Class: Lipid metabolism. Proteins placed by automatic annotation (unreviewed entries).

Member: acyl phosphate:glycerol-3-phosphate acyltransferase (EC 2.3.1.275). Genes: plsY (DW099_06470, A0A415E363)
  an acyl phosphate + sn-glycerol 3-phosphate = a 1-acyl-sn-glycero-3-phosphate + phosphate [RHEA:34075]
Member: phosphate acyltransferase (EC 2.3.1.274). Genes: plsX (DW099_06445, A0A415E313)
  a fatty acyl-[ACP] + phosphate = an acyl phosphate + holo-[ACP] [RHEA:42292]
